A KEGG organism pathway
Organism: Aliisedimentitalea scapharcae (Prokaryotes > Bacteria > Alphaproteobacteria > Aliisedimentitalea)
Projected from a reference pathway through KEGG orthologs, so not all of it need apply to this organism.

## Reactions
  1D-myo-Inositol 3-phosphate => myo-Inositol. 1D-myo-Inositol 3-phosphate + H2O <=> myo-Inositol + Orthophosphate (R01187, EC 3.1.3.25). Catalysed by myo-inositol-1(or 4)-monophosphatase: QEZ52_13510, QEZ52_19980.
  Inositol 1-phosphate => myo-Inositol. Inositol 1-phosphate + H2O <=> myo-Inositol + Orthophosphate (R01185, EC 3.1.3.25). Catalysed by myo-inositol-1(or 4)-monophosphatase: QEZ52_13510, QEZ52_19980.
  3-Oxopropanoate => Acetyl-CoA. 3-Oxopropanoate + CoA + NAD+ <=> Acetyl-CoA + CO2 + NADH + H+ (R00705, EC 1.2.1.18, 1.2.1.27). Catalysed by malonate-semialdehyde dehydrogenase (acetylating) / methylmalonate-semialdehyde dehydrogenase: QEZ52_09930.
  3-Oxopropanoate => Acetyl-CoA. 3-Oxopropanoate + CoA + NADP+ <=> Acetyl-CoA + CO2 + NADPH + H+ (R00706, EC 1.2.1.18). Catalysed by malonate-semialdehyde dehydrogenase (acetylating) / methylmalonate-semialdehyde dehydrogenase: QEZ52_09930.
  Glycerone phosphate => D-Glyceraldehyde 3-phosphate. D-Glyceraldehyde 3-phosphate <=> Glycerone phosphate (R01015, EC 5.3.1.1). Catalysed by triosephosphate isomerase (TIM): tpiA (QEZ52_14050).
  myo-Inositol 4-phosphate => myo-Inositol. myo-Inositol 4-phosphate + H2O <=> myo-Inositol + Orthophosphate (R01186, EC 3.1.3.25). Catalysed by myo-inositol-1(or 4)-monophosphatase: QEZ52_13510, QEZ52_19980.

The pathway described above: Inositol phosphate metabolism - Aliisedimentitalea scapharcae
KEGG pathway asca00562
Class: Metabolism > Carbohydrate metabolism
